AGORA2 Klebsiella oxytoca CAV1374: Pentose and glucuronate interconversions
Organism: Klebsiella oxytoca CAV1374
19 reactions and 22 genes.
Reactions are grouped by the subsystem they have in other AGORA2 strains.

1. arabinose-5-phosphate isomerase (A5PISO), EC 5.3.1.13
   D-ribulose 5-phosphate(2-) <=> D-Arabinose 5-phosphate  (cytoplasm)
   Genes: Klebsiella_oxytoca_CAV1374__.RAST.CDS.964

2. D-arabitol dehydrogenase (ABTDG), EC 1.1.1.11
   D-Arabitol + NAD+ <=> H+ + NADH + D-xylulose  (cytoplasm)
   Genes: Klebsiella_oxytoca_CAV1374__.RAST.CDS.2312

3. xylose isomerase (XYLI1), EC 5.3.1.5
   aldehydo-D-xylose <=> D-xylulose  (cytoplasm)
   Genes: Klebsiella_oxytoca_CAV1374__.RAST.CDS.601

4. altronate hydrolase (ALTRH), EC 4.2.1.7
   D-Altronate => 2-Dehydro-3-deoxy-D-gluconate + H2O  (cytoplasm)
   Genes: Klebsiella_oxytoca_CAV1374__.RAST.CDS.1055

5. 2-dehydro-3-deoxygluconokinase (DDGLK), EC 2.7.1.178, 2.7.1.45
   2-Dehydro-3-deoxy-D-gluconate + ATP => 2-Dehydro-3-deoxy-D-gluconate 6-phosphate + ADP + H+  (cytoplasm)
   Genes: Klebsiella_oxytoca_CAV1374__.RAST.CDS.658

6. L-arabinose isomerase (ARAI), EC 5.3.1.4
   L-arabinose <=> L-Ribulose  (cytoplasm)
   Genes: Klebsiella_oxytoca_CAV1374__.RAST.CDS.5569

7. glucuronate isomerase (D-glucuronate) (GUI1), EC 5.3.1.12
   D-glucuronate <=> D-Fructuronate  (cytoplasm)
   Genes: Klebsiella_oxytoca_CAV1374__.RAST.CDS.1054

8. Mannonate oxidoreductase (MANAO), EC 1.1.1.57
   D-Mannonate + NAD+ <=> D-Fructuronate + H+ + NADH  (cytoplasm)
   Genes: Klebsiella_oxytoca_CAV1374__.RAST.CDS.3136 or Klebsiella_oxytoca_CAV1374__.RAST.CDS.2234 or Klebsiella_oxytoca_CAV1374__.RAST.CDS.5339 or Klebsiella_oxytoca_CAV1374__.RAST.CDS.6067

9. glucuronate isomerase (D-galacturonate) (GUI2), EC 5.3.1.12
   D-Galacturonate <=> D-Tagaturonate  (cytoplasm)
   Genes: Klebsiella_oxytoca_CAV1374__.RAST.CDS.1054

10. tagaturonate reductase (TAGURr), EC 1.1.1.58
   D-Altronate + NAD+ <=> H+ + NADH + D-Tagaturonate  (cytoplasm)
   Genes: Klebsiella_oxytoca_CAV1374__.RAST.CDS.3196 or Klebsiella_oxytoca_CAV1374__.RAST.CDS.5705

11. 3-keto-L-gulonate 6-phosphate decarboxylase (KG6PDC), EC 4.1.1.85
   3-keto-L-gulonate-6-phosphate + H+ => CO2 + L-Xylulose 5-phosphate  (cytoplasm)
   Genes: Klebsiella_oxytoca_CAV1374__.RAST.CDS.5982

12. L-ribulose-5-phosphate 3-epimerase (RB5PE)
   L-Ribulose 5-phosphate <=> L-Xylulose 5-phosphate  (cytoplasm)
   Genes: Klebsiella_oxytoca_CAV1374__.RAST.CDS.5981

13. Lacaldehyde reductase (R-propane-1,2-diol forming), NADPH (LCARRy), EC 1.1.1.21
   H+ + (R)-lactaldehyde + NADPH <=> (R)-propane-1,2-diol + NADP+  (cytoplasm)
   Genes: Klebsiella_oxytoca_CAV1374__.RAST.CDS.1484

14. D-mannonate hydrolyase (MNNH), EC 4.2.1.8
   D-Mannonate => 2-Dehydro-3-deoxy-D-gluconate + H2O  (cytoplasm)
   Genes: Klebsiella_oxytoca_CAV1374__.RAST.CDS.5338

15. L-ribulose-phosphate 4-epimerase (RBP4E), EC 5.1.3.4
   L-Ribulose 5-phosphate <=> D-xylulose 5-phosphate(2-)  (cytoplasm)
   Genes: Klebsiella_oxytoca_CAV1374__.RAST.CDS.5570 or Klebsiella_oxytoca_CAV1374__.RAST.CDS.4729

16. ribitol dehydrogenase (RBTDG), EC 1.1.1.56
   NAD+ + D-ribitol <=> H+ + NADH + D-ribulose  (cytoplasm)
   Genes: Klebsiella_oxytoca_CAV1374__.RAST.CDS.2309

17. Rhamnulokinase (RMK2), EC 2.7.1.5
   ATP + L-xylulose <=> ADP + H+ + L-Xylulose 1-phosphate  (cytoplasm)
   Genes: Klebsiella_oxytoca_CAV1374__.RAST.CDS.249

18. 3-Dehydro-L-gulonate:NAD+ 2-oxidoreductase (3DGUR), EC 1.1.1.130
   3-dehydro-L-gulonate + NADP+ <=> (4R,5S)-4,5,6-trihydroxy-2,3-dioxohexanoate + H+ + NADPH  (cytoplasm)
   Genes: Klebsiella_oxytoca_CAV1374__.RAST.CDS.591

19. 2,3 dioxo-L-gulonate reductase (DOGULNR), EC 1.1.1.-
   (4R,5S)-4,5,6-trihydroxy-2,3-dioxohexanoate + H+ + NADH => 3-dehydro-L-gulonate + NAD+  (cytoplasm)
   Genes: Klebsiella_oxytoca_CAV1374__.RAST.CDS.591

Genes: Klebsiella_oxytoca_CAV1374__.RAST.CDS.591, Klebsiella_oxytoca_CAV1374__.RAST.CDS.964, Klebsiella_oxytoca_CAV1374__.RAST.CDS.2312, Klebsiella_oxytoca_CAV1374__.RAST.CDS.1055, Klebsiella_oxytoca_CAV1374__.RAST.CDS.5569, Klebsiella_oxytoca_CAV1374__.RAST.CDS.658, Klebsiella_oxytoca_CAV1374__.RAST.CDS.1054, Klebsiella_oxytoca_CAV1374__.RAST.CDS.5982, Klebsiella_oxytoca_CAV1374__.RAST.CDS.1484, Klebsiella_oxytoca_CAV1374__.RAST.CDS.3136, Klebsiella_oxytoca_CAV1374__.RAST.CDS.2234, Klebsiella_oxytoca_CAV1374__.RAST.CDS.5339, Klebsiella_oxytoca_CAV1374__.RAST.CDS.6067, Klebsiella_oxytoca_CAV1374__.RAST.CDS.5338, Klebsiella_oxytoca_CAV1374__.RAST.CDS.5981, Klebsiella_oxytoca_CAV1374__.RAST.CDS.5570, Klebsiella_oxytoca_CAV1374__.RAST.CDS.4729, Klebsiella_oxytoca_CAV1374__.RAST.CDS.2309, Klebsiella_oxytoca_CAV1374__.RAST.CDS.249, Klebsiella_oxytoca_CAV1374__.RAST.CDS.3196, Klebsiella_oxytoca_CAV1374__.RAST.CDS.5705, Klebsiella_oxytoca_CAV1374__.RAST.CDS.601